Insect hormone biosynthesis - Danaus plexippus (monarch butterfly)
KEGG pathway dpl00981
Organism: Danaus plexippus (monarch butterfly) (Eukaryotes > Animals > Insects > Lepidoptera)
Projected from a reference pathway through KEGG orthologs, so not all of it need apply to this organism.
Class: Metabolism > Metabolism of terpenoids and polyketides

[Juvenile hormone biosynthesis, insects, farnesyl-PP => juvenile hormone III (module M01047, complete in this genome)]
1. trans,trans-Farnesyl diphosphate => (2E,6E)-Farnesol. trans,trans-Farnesyl diphosphate + 2 H2O <=> (2E,6E)-Farnesol + 2 Orthophosphate (R08144, EC 3.1.3.-). Catalysed by farnesyl diphosphate phosphatase: KGM_213842.
2. (2E,6E)-Farnesol => 2-trans,6-trans-Farnesal. (2E,6E)-Farnesol + NADP+ <=> 2-trans,6-trans-Farnesal + NADPH + H+ (R03264, EC 1.1.1.216). Catalysed by NADP+-dependent farnesol dehydrogenase: KGM_212697.
3. 2-trans,6-trans-Farnesal => Farnesoic acid. 2-trans,6-trans-Farnesal + NAD+ + H2O <=> Farnesoic acid + NADH + H+ (R08146, EC 1.2.1.3). Catalysed by aldehyde dehydrogenase (NAD+): KGM_201994A, KGM_201994B, KGM_208887, KGM_215931B.
4. Farnesoic acid => Methyl farnesoate. Farnesoic acid + S-Adenosyl-L-methionine <=> Methyl farnesoate + S-Adenosyl-L-homocysteine (R08147, EC 2.1.1.325). Catalysed by juvenile hormone-III synthase: KGM_214058.
5. Methyl farnesoate => Juvenile hormone III. Methyl farnesoate + [Reduced NADPH---hemoprotein reductase] + Oxygen <=> Juvenile hormone III + [Oxidized NADPH---hemoprotein reductase] + H2O (R08148, EC 1.14.14.127). Catalysed by methyl farnesoate epoxidase / farnesoate epoxidase: KGM_211658.
6. From the product of step 3: Farnesoic acid => Juvenile hormone III acid. Farnesoic acid + [Reduced NADPH---hemoprotein reductase] + Oxygen <=> Juvenile hormone III acid + [Oxidized NADPH---hemoprotein reductase] + H2O (R10925, EC 1.14.14.128). Catalysed by methyl farnesoate epoxidase / farnesoate epoxidase: KGM_211658.
7. Juvenile hormone III acid => Juvenile hormone III. Juvenile hormone III acid + S-Adenosyl-L-methionine <=> Juvenile hormone III + S-Adenosyl-L-homocysteine (R08151, EC 2.1.1.325). Catalysed by juvenile hormone-III synthase: KGM_214058.

[Molting hormone biosynthesis, insects, 2,22,25-trideoxyecdysone => ecdysone => 20-hydroxyecdysone (module M01013, complete in this genome)]
1. 2,22,25-Trideoxyecdysone <=> 2,22-Dideoxyecdysone (R08133, EC 1.14.-.-). Catalysed by ecdysteroid 25-hydroxylase: KGM_213017.
2. 2,22-Dideoxyecdysone => 2-Deoxyecdysone. 2,22-Dideoxyecdysone + Oxygen + 2 Reduced adrenal ferredoxin + 2 H+ <=> 2-Deoxyecdysone + 2 Oxidized adrenal ferredoxin + H2O (R08134, EC 1.14.15.44). Catalysed by 3-dehydro-2,22-dideoxyecdysone 22-hydroxylase: KGM_215569.
3. 2-Deoxyecdysone <=> Ecdysone (R08135, EC 1.14.-.-). Catalysed by ecdysteroid 2-hydroxylase: KGM_207804.
4. Ecdysone => 20-Hydroxyecdysone. Ecdysone + Reduced acceptor + Oxygen <=> 20-Hydroxyecdysone + Acceptor + H2O (R02374, EC 1.14.99.22). Catalysed by ecdysone 20-monooxygenase: KGM_205009.

[Further reactions]
Juvenile hormone III acid => (10S)-Juvenile hormone III acid diol. Juvenile hormone III acid + H2O <=> (10S)-Juvenile hormone III acid diol (R08152). Catalysed by juvenile hormone epoxide hydrolase: KGM_202379, KGM_209151, KGM_211245, KGM_214823A, KGM_214824, KGM_214825, KGM_214834.
Juvenile hormone III => (10S)-Juvenile hormone III diol. Juvenile hormone III + H2O <=> (10S)-Juvenile hormone III diol (R08153). Catalysed by juvenile hormone epoxide hydrolase: KGM_202379, KGM_209151, KGM_211245, KGM_214823A, KGM_214824, KGM_214825, KGM_214834.
20-Hydroxyecdysone <=> 20,26-Dihydroxyecdysone (R08143, EC 1.14.-.-). Catalysed by 26-hydroxylase: KGM_213007.
Cholesterol => 7-Dehydrocholesterol. Cholesterol + Oxygen + NADH + H+ <=> 7-Dehydrocholesterol + NAD+ + 2 H2O (R11007, EC 1.14.19.21). Catalysed by cholesterol 7-desaturase: KGM_215135.
7-Dehydrocholesterol <=> 14alpha-Hydroxy-5beta-cholest-7-ene-3,6-dione (R08132). Catalysed by cytochrome P450 family 307 subfamily A: KGM_215139.
14alpha-Hydroxy-5beta-cholest-7-ene-3,6-dione <=> 2,22-Dideoxy-3-dehydroecdysone (R08136, EC 1.14.-.-). Catalysed by ecdysteroid 25-hydroxylase: KGM_213017.
2,22-Dideoxy-3-dehydroecdysone => 3-Dehydro-2-deoxyecdysone. 2,22-Dideoxy-3-dehydroecdysone + Oxygen + 2 Reduced adrenal ferredoxin + 2 H+ <=> 3-Dehydro-2-deoxyecdysone + 2 Oxidized adrenal ferredoxin + H2O (R08138, EC 1.14.15.44). Catalysed by 3-dehydro-2,22-dideoxyecdysone 22-hydroxylase: KGM_215569.
3-Dehydro-2-deoxyecdysone <=> 3-Dehydroecdysone (R08139, EC 1.14.-.-). Catalysed by ecdysteroid 2-hydroxylase: KGM_207804.
Cholesterol => 7-Dehydrocholesterol. Cholesterol + Oxygen + NADPH + H+ <=> 7-Dehydrocholesterol + NADP+ + 2 H2O (R11008, EC 1.14.19.21). Catalysed by cholesterol 7-desaturase: KGM_215135.

[Modules complete in this genome]
Molting hormone biosynthesis, insects, 2,22,25-trideoxyecdysone => ecdysone => 20-hydroxyecdysone (M01013)
Juvenile hormone biosynthesis, insects, farnesyl-PP => juvenile hormone III (M01047)
